Target: Rhoh
Organism: Rattus norvegicus (translated from human by orthology)
Evidence: text mining, prediction, high-throughput screens or automatic expansion of pathway diagrams; not curated as such by hand
Identifier: A0A8I5ZLD5

Text-mined or predicted regulation:
Signalling regulators without a cited paper, each acts on Rhoh: Src [Li2012]
A6HJ62 induces transcription of Rhoh [ExTRI, ReMap, DoRothEA confidence D; PMID 20738848]
Gli2 represses transcription of Rhoh [TFactS, DoRothEA confidence D; PMID 14691458]
Pou2f3 (POU domain, class 2, transcription factor 3) induces transcription of Rhoh [ExTRI; PMID 12659859]
Transcription factors without a cited paper, each regulates transcription of Rhoh: A0A0G2JXN7, Batf, Pax5 [ARACNe-GTEx, ENCODE-distal, ReMap, DoRothEA confidence C]; A0A0G2K331, A6JL80, A6KCI3, Adnp, Atf2, Atf7, Bach2, Bcl6, Bhlhe40, Crem, E2f5, Elf5, F7EYG9, Kmt2a, Lyl1, Maf, Meis2, Nfatc1, Rbpj, Rela, Smad1, Smad5, Sox6, Stat5b, Tbp, Terf1, Terf2, Zeb2, Zfp318, Zfp644 [ReMap, DoRothEA confidence D]; A0A8I5ZMQ8, A6IHU9, A6KC47, Esr1, Ets1, Fos, Gata2, Hnf4a, Tal1, Tfap2c, Tp53, Zfp263 [PAZAR, DoRothEA confidence D]; A0A8I5ZY95, A6HIJ2, Runx3, Tcf7 [ARACNe-GTEx, ReMap, DoRothEA confidence C]; A6JIQ4, Bclaf1, Ep300, Mef2c, Rad21, Sp1, Tcf12 [ENCODE-distal]; A6K7B1 [ENCODE-proximal]; Bcl11a, Ebf1, Mef2a [ENCODE-distal, ReMap, DoRothEA confidence D]; Foxa1 [JASPAR, PAZAR, DoRothEA confidence C]; Nfkb1 [ENCODE-distal, ENCODE-proximal]; Spi1 [ARACNe-GTEx, ENCODE-distal, PAZAR, DoRothEA confidence D]